L-lysine biosynthesis via DAP pathway in Aquimixticola soesokkakensis

Class: Amino-acid biosynthesis. Proteins placed by automatic annotation (unreviewed entries).

Sub-pathway: (S)-tetrahydrodipicolinate from L-aspartate
Step 1 of 4: aspartate kinase (EC 2.7.2.4). Genes: lysC (AQS8620_02165, A0A1Y5SWS6)
  L-aspartate + ATP = 4-phospho-L-aspartate + ADP [RHEA:23776]
Step 2 of 4: aspartate-semialdehyde dehydrogenase (EC 1.2.1.11). Genes: asd2 (AQS8620_00288, A0A1Y5REN8)
  L-aspartate 4-semialdehyde + phosphate + NADP(+) = 4-phospho-L-aspartate + NADPH + H(+) [RHEA:24284]
Step 3 of 4: 4-hydroxy-tetrahydrodipicolinate synthase (EC 4.3.3.7). Genes: dapA (AQS8620_00342, A0A1Y5RGB4)
  L-aspartate 4-semialdehyde + pyruvate = (2S,4S)-4-hydroxy-2,3,4,5-tetrahydrodipicolinate + H2O + H(+) [RHEA:34171]
Step 4 of 4: 4-hydroxy-tetrahydrodipicolinate reductase (EC 1.17.1.8). Genes: dapB (AQS8620_03214, A0A1Y5TNS1)
  (S)-2,3,4,5-tetrahydrodipicolinate + NADP(+) + H2O = (2S,4S)-4-hydroxy-2,3,4,5-tetrahydrodipicolinate + NADPH + H(+) [RHEA:35331]
  (S)-2,3,4,5-tetrahydrodipicolinate + NAD(+) + H2O = (2S,4S)-4-hydroxy-2,3,4,5-tetrahydrodipicolinate + NADH + H(+) [RHEA:35323]

Sub-pathway: LL-2,6-diaminopimelate from (S)-tetrahydrodipicolinate (succinylase route)
Step 1 of 3: 2,3,4,5-tetrahydropyridine-2,6-dicarboxylate N-succinyltransferase (EC 2.3.1.117). Genes: dapD (AQS8620_00241, A0A1Y5RH39)
  (S)-2,3,4,5-tetrahydrodipicolinate + succinyl-CoA + H2O = (S)-2-succinylamino-6-oxoheptanedioate + CoA [RHEA:17325]
Step 3 of 3: succinyl-diaminopimelate desuccinylase (EC 3.5.1.18). Genes: dapE_1 (AQS8620_00234, A0A1Y5REN5)
  N-succinyl-(2S,6S)-2,6-diaminopimelate + H2O = (2S,6S)-2,6-diaminopimelate + succinate [RHEA:22608]

Sub-pathway: DL-2,6-diaminopimelate from LL-2,6-diaminopimelate
Step 1 of 1: diaminopimelate epimerase (EC 5.1.1.7). Genes: dapF (AQS8620_00005, A0A1Y5RA25)
  (2S,6S)-2,6-diaminopimelate = meso-2,6-diaminopimelate [RHEA:15393]

Sub-pathway: L-lysine from DL-2,6-diaminopimelate
Step 1 of 1: diaminopimelate decarboxylase (EC 4.1.1.20). Genes: lysA (AQS8620_02040, A0A1Y5SUC1)
  meso-2,6-diaminopimelate + H(+) = L-lysine + CO2 [RHEA:15101]
